L-homocysteine biosynthesis in Pseudothermotoga lettingae TMO

Class: Amino-acid biosynthesis. Proteins placed by automatic annotation (unreviewed entries).

Sub-pathway: L-homocysteine from S-adenosyl-L-homocysteine
Step 1 of 1: adenosylhomocysteinase (EC 3.13.2.1). Genes: Tlet_0879 (A8F5L1)
  S-adenosyl-L-homocysteine + H2O = L-homocysteine + adenosine [RHEA:21708]
